Organism: Nocardioides piscis. Proteins placed by automatic annotation (unreviewed entries).

Sub-pathway: 2-oxobutanoate from pyruvate
Step 1 of 3: (R)-citramalate synthase (EC 2.3.3.21). Genes: G7071_17910 (A0A6G7YJV4)
  pyruvate + acetyl-CoA + H2O = (3R)-citramalate + CoA + H(+) [RHEA:19045]

Sub-pathway: L-isoleucine from 2-oxobutanoate
Step 1 of 4: acetolactate synthase (EC 2.2.1.6). Genes: ilvN (G7071_18000, A0A6G7YJY7), G7071_18005 (A0A6G7YJY9)
  2 pyruvate + H(+) = (2S)-2-acetolactate + CO2 [RHEA:25249]
Step 2 of 4: ketol-acid reductoisomerase (NADP(+)) (EC 1.1.1.86); ketol-acid reductoisomerase [NAD(P)(+)] (EC 1.1.1.383). Genes: ilvC (G7071_17995, A0A6G7YJZ4)
  (2R)-2,3-dihydroxy-3-methylbutanoate + NADP(+) = (2S)-2-acetolactate + NADPH + H(+) [RHEA:22068]
  (2R,3R)-2,3-dihydroxy-3-methylpentanoate + NADP(+) = (S)-2-ethyl-2-hydroxy-3-oxobutanoate + NADPH + H(+) [RHEA:13493]
Step 3 of 4: dihydroxy-acid dehydratase (EC 4.2.1.9). Genes: ilvD (G7071_18025, A0A6G7YJX5)
  (2R)-2,3-dihydroxy-3-methylbutanoate = 3-methyl-2-oxobutanoate + H2O [RHEA:24809]
  (2R,3R)-2,3-dihydroxy-3-methylpentanoate = (S)-3-methyl-2-oxopentanoate + H2O [RHEA:27694]
Step 4 of 4: branched-chain-amino-acid transaminase (EC 2.6.1.42). Genes: G7071_17930 (A0A6G7YJW2)
  L-valine + 2-oxoglutarate = 3-methyl-2-oxobutanoate + L-glutamate [RHEA:24813]
  L-isoleucine + 2-oxoglutarate = (S)-3-methyl-2-oxopentanoate + L-glutamate [RHEA:24801]
  L-leucine + 2-oxoglutarate = 4-methyl-2-oxopentanoate + L-glutamate [RHEA:18321]

Pathway: L-isoleucine biosynthesis (amino-acid biosynthesis) in Nocardioides piscis.
